Lipid IV(A) biosynthesis in Legionella norrlandica

Class: Glycolipid biosynthesis. Proteins placed by automatic annotation (unreviewed entries).

Sub-pathway: lipid IV(A) from (3R)-3-hydroxytetradecanoyl-[acyl-carrier-protein] and UDP-N-acetyl-alpha-D-glucosamine
Step 1 of 6: acyl-[acyl-carrier-protein]--UDP-N-acetylglucosamine O-acyltransferase (EC 2.3.1.129). Genes: lpxA (EP47_01380, A0A0A2T4A8)
  a (3R)-hydroxyacyl-[ACP] + UDP-N-acetyl-alpha-D-glucosamine = a UDP-3-O-[(3R)-3-hydroxyacyl]-N-acetyl-alpha-D-glucosamine + holo-[ACP] [RHEA:67812]
Step 4 of 6: UDP-2,3-diacylglucosamine diphosphatase (EC 3.6.1.54). Genes: lpxH (EP47_01990, A0A0A2T5N5)
  UDP-2-N,3-O-bis[(3R)-3-hydroxytetradecanoyl]-alpha-D-glucosamine + H2O = 2-N,3-O-bis[(3R)-3-hydroxytetradecanoyl]-alpha-D-glucosaminyl 1-phosphate + UMP + 2 H(+) [RHEA:25213]
Step 6 of 6: tetraacyldisaccharide 4'-kinase (EC 2.7.1.130). Genes: lpxK (EP47_05490, A0A0A2SS29)
  a lipid A disaccharide + ATP = a lipid IVA + ADP + H(+) [RHEA:67840]
